2584944.3 (emmamglass/ProbioticsAndWomensHealth): Peptidoglycan biosynthesis
Organism: Sutterella faecalis
6 reactions and 10 genes.
The model file names no subsystems; reactions are grouped by the subsystem or pathway that their identifiers have in BiGG, VMH, KEGG or MetaCyc, so a group may be only a fragment of its pathway.
Identifiers like dsf:UWK_01734 are KEGG genes, often of other species, which seem to stand in for this genome's matching genes.

reaction | equation | compartment | EC | gene rule | PMID
rxn03140_c: Udp-N-Acetylmuramoyl-L-Alanyl-D-Glutamyl-L-Lysine:Alanyl-D-Alanine Ligase (Adp-Forming) | UDP-N-acetylmuramoyl-L-alanyl-D-glutamyl-L-lysine + ATP + Ala-Ala ⇌ UDP-N-acetylmuramoyl-L-alanyl-D-glutamyl-L-lysyl-D-alanyl-D-alanine + ADP + Phosphate + H+ | cytosol | 6.3.2.10 | dsf:UWK_01734 or net:Neut_0908 or sutk:FG381_09050 or hmo:HM1_1592 | -
rxn03901_c: Undecaprenyl-diphosphate phosphohydrolase | Bactoprenyl diphosphate + H2O → Undecaprenylphosphate + Phosphate + 2 H+ | cytosol | 3.6.1.27 | tmai:FVE67_06405 or cari:FNU76_10650 or sutk:FG381_06880 | -
rxn03903_c: Udpmurac(Oyl-L-Ala-D-Gamma-Glu-L-Lys-D-Ala-D-Ala):Undecaprenyl-Phosphate Phospho-N-Acetylmuramoyl-Pentapeptide-Transferase | UDPMurAc(oyl-L-Ala-D-gamma-Glu-L-Lys-D-Ala-D-Ala) + Undecaprenylphosphate ⇌ MurAc(oyl-L-Ala-D-gamma-Glu-L-Lys-D-Ala-D-Ala)-diphospho- undecaprenol + UMP | cytosol | 2.7.8.13 | sutk:FG381_09055 | -
rxn03904_c: Udp-N-Acetylmuramoyl-L-Alanyl-Gamma-D-Glutamyl-Meso-2,6-Diaminopimeloyl-D-Alanyl-D-Alanine:Undecaprenyl-Phosphate Phospho-N-Acetylmuramoyl-Pentapeptide-Transferase | Undecaprenylphosphate + UDP-N-acetylmuramoyl-L-alanyl-D-glutamyl-6-carboxy-L-lysyl-D-alanyl- D-alanine ⇌ UMP + Undecaprenyl-diphospho-N-acetylmuramoyl-L-alanyl-D-glutamyl-meso-2-6-diaminopimeloyl-D-alanyl-D-alanine | cytosol | 2.7.8.13 | sutk:FG381_09055 | -
rxn03408_c: Udp-N-Acetyl-D-Glucosamine:Undecaprenyl-Diphospho-N-Acetylmuramoyl-L-Alanyl-Gamma-D-Glutamyl-Meso-2,6-Diaminopimeloyl-D-Alanyl-D-Alanine 4-Beta-N-Acetylglucosaminlytransferase | Undecaprenyl-diphospho-N-acetylmuramoyl-L-alanyl-D-glutamyl-meso-2-6-diaminopimeloyl-D-alanyl-D-alanine + UDP-N-acetylglucosamine ⇌ Undecaprenyl-diphospho-N-acetylmuramoyl--N-acetylglucosamine-L-ala-D-glu-meso-2-6-diaminopimeloyl-D-ala-D-ala + UDP | cytosol | 2.4.1.227 | lxy:O159_16300 or sutk:FG381_09070 | -
rxn03933_c: Udp-N-Acetyl-D-Glucosamine:N-Acetyl-Alpha-D-Muramyl(Oyl-L-Ala-Gamma-D-Glu-L-Lys-D-Ala-D-Ala)-Diphosphoundecaprenol 4-Beta-N-Acetylglucosaminlytransferase | MurAc(oyl-L-Ala-D-gamma-Glu-L-Lys-D-Ala-D-Ala)-diphospho- undecaprenol + UDP-N-acetylglucosamine ⇌ Undecaprenyl-diphospho-N-acetylmuramoyl-(N-acetylglucosamine)-L-alanyl-gamma-D-glutamyl-L-lysyl-D-alanyl-D-alanine + UDP | cytosol | 2.4.1.227 | lxy:O159_16300 or sutk:FG381_09070 | -